# RNA biosynthesis > organelle machinery > RNA polymerase activities > plastid-encoded RNA polymerase (PEP) complex > PEP assembly/activity regulation > regulatory factor (NCP/RCB)

Organism: Solanum lycopersicum
Source: MapMan bin assignment (MapMan store resource 539)

Genes assigned to this bin (2):
- LOC101267802 (thioredoxin-like fold domain-containing protein MRL7L, chloroplastic)
- Solyc02g079730

Identifier: 15.6.1.2.4.3
Parent bin: RNA biosynthesis > organelle machinery > RNA polymerase activities > plastid-encoded RNA polymerase (PEP) complex > PEP assembly/activity regulation
